A KEGG organism pathway
Organism: Pedobacter endophyticus (Prokaryotes > Bacteria > Bacteroidota > Pedobacter)
Genes are placed on KEGG's reference pathway by orthology. The organism may not use every step.

Reaction sequence 1 (genes listed for only part of it)
(1) Acetyl-CoA + Oxaloacetate <=> Citrate. Citrate + CoA <=> Acetyl-CoA + H2O + Oxaloacetate (R00351, EC 2.3.3.1). Catalysed by citrate synthase: IZT61_03220.
(2) Citrate <=> cis-Aconitate. Citrate <=> cis-Aconitate + H2O (R01325, EC 4.2.1.3). Catalysed by aconitate hydratase A / 2-methylisocitrate dehydratase: IZT61_18655.
(3) cis-Aconitate <=> Isocitrate. Isocitrate <=> cis-Aconitate + H2O (R01900, EC 4.2.1.3). Catalysed by aconitate hydratase A / 2-methylisocitrate dehydratase: IZT61_18655.
(4) Isocitrate => Glyoxylate. Reaction R00479. No gene is listed for this step.
(5) Acetyl-CoA + Glyoxylate => (S)-Malate. Reaction R00472 or R00473 then R10612. No gene is listed for this step.
(6) (S)-Malate <=> Oxaloacetate. (S)-Malate + NAD+ <=> Oxaloacetate + NADH + H+ (R00342, EC 1.1.1.37). Catalysed by malate dehydrogenase: mdh (IZT61_07165).

Reaction sequence 2
(1) Propanoyl-CoA => (S)-Methylmalonyl-CoA. ATP + Propanoyl-CoA + HCO3- <=> ADP + Orthophosphate + (S)-Methylmalonyl-CoA (R01859, EC 6.4.1.3). Catalysed by propionyl-CoA carboxylase beta subunit: IZT61_18510.
(2) (S)-Methylmalonyl-CoA => (R)-Methylmalonyl-CoA. (R)-Methylmalonyl-CoA <=> (S)-Methylmalonyl-CoA (R02765, EC 5.1.99.1). Catalysed by methylmalonyl-CoA/ethylmalonyl-CoA epimerase: mce (IZT61_00340).
(3) (R)-Methylmalonyl-CoA <=> Succinyl-CoA (R00833, EC 5.4.99.2). Catalysed by methylmalonyl-CoA mutase, N-terminal domain: IZT61_17520; methylmalonyl-CoA mutase, C-terminal domain: IZT61_14340.

Further reactions
* Acetyl-CoA => Acetoacetyl-CoA. 2 Acetyl-CoA <=> CoA + Acetoacetyl-CoA (R00238, EC 2.3.1.9). Catalysed by acetyl-CoA C-acetyltransferase: IZT61_02300.
* (2S)-Ethylmalonyl-CoA <=> (2R)-Ethylmalonyl-CoA (R09979, EC 5.1.99.1). Catalysed by methylmalonyl-CoA/ethylmalonyl-CoA epimerase: mce.
* Hydrogen peroxide => Oxygen. 2 Hydrogen peroxide <=> Oxygen + 2 H2O (R00009, EC 1.11.1.6). Catalysed by catalase: IZT61_18485.
* Glycine => L-Serine. 5,10-Methylenetetrahydrofolate + Glycine + H2O <=> Tetrahydrofolate + L-Serine (R00945, EC 2.1.2.1). Catalysed by glycine hydroxymethyltransferase: IZT61_14875.
* Hydroxypyruvate => D-Glycerate. D-Glycerate + NAD+ <=> Hydroxypyruvate + NADH + H+ (R01388, EC 1.1.1.26). Catalysed by glyoxylate reductase: IZT61_17060.
* Glycine => Ammonia. Glycine + Tetrahydrofolate + NAD+ <=> 5,10-Methylenetetrahydrofolate + Ammonia + CO2 + NADH + H+ (R01221, EC 1.4.1.27). Catalysed by glycine cleavage system P protein (glycine dehydrogenase): gcvP (IZT61_09690); dihydrolipoyl dehydrogenase: lpdA (IZT61_05005), lpdA (IZT61_10155); glycine cleavage system T protein (aminomethyltransferase): gcvT (IZT61_10310); glycine cleavage system H protein: gcvH (IZT61_15055).
* Glycolaldehyde <=> Glycolate. Glycolaldehyde + NAD+ + H2O <=> Glycolate + NADH + H+ (R01333, EC 1.2.1.21). Catalysed by lactaldehyde dehydrogenase / glycolaldehyde dehydrogenase: aldA (IZT61_15850).
* Glycolate <=> Glyoxylate. Glycolate + NAD+ <=> Glyoxylate + NADH + H+ (R00717, EC 1.1.1.26). Catalysed by glyoxylate reductase: IZT61_17060.
* L-Glutamate => L-Glutamine. ATP + L-Glutamate + Ammonia <=> ADP + Orthophosphate + L-Glutamine (R00253, EC 6.3.1.2). Catalysed by glutamine synthetase: IZT61_17180, IZT61_04975.
* Hydroxypyruvate <=> 2-Hydroxy-3-oxopropanoate (R01394, EC 5.3.1.22). Catalysed by hydroxypyruvate isomerase: IZT61_22045.
* Acetate => Acetyl-CoA. ATP + Acetate + CoA <=> AMP + Diphosphate + Acetyl-CoA (R00235, EC 6.2.1.1). Catalysed by acetyl-CoA synthetase: acs (IZT61_08935).
* 4-Hydroxy-2-oxoglutarate <=> Pyruvate + Glyoxylate (R00470, EC 4.1.3.42). Catalysed by 2-dehydro-3-deoxyphosphogluconate aldolase / (4S)-4-hydroxy-2-oxoglutarate aldolase: IZT61_14195.
* N-Formylderivatives => Formate. 10-Formyltetrahydrofolate + H2O <=> Formate + Tetrahydrofolate (R00944, EC 3.5.1.10). Catalysed by formyltetrahydrofolate deformylase: purU (IZT61_13240).

The pathway described above: Glyoxylate and dicarboxylate metabolism - Pedobacter endophyticus
KEGG pathway pex00630
Class: Metabolism > Carbohydrate metabolism

Modules complete in this genome
* Glycine cleavage system (M00621)
